Pathway: Ubiquinone and other terpenoid-quinone biosynthesis - Ralstonia wenshanensis
KEGG pathway rwe00130
Organism: Ralstonia wenshanensis (Prokaryotes > Bacteria > Betaproteobacteria > Ralstonia)
The steps and any description are KEGG's general ones. This genome's genes are matched to them by orthology.
Class: Metabolism > Metabolism of cofactors and vitamins

Ubiquinone (UQ), also called coenzyme Q, and plastoquinone (PQ) are electron carriers in oxidative phosphorylation and photosynthesis, respectively. The quinoid nucleus of ubiquinone is derived from the shikimate pathway; 4-hydroxybenzoate is directly formed from chorismate in bacteria, while it can be formed from either chorismate or tyrosine in yeast. The following biosynthesis of terpenoid moiety involves reactions of prenylation, decarboxylation, and three hydroxylations alternating with three methylations. The order of these reactions are somewhat different between bacteria and yeast. Phylloquinone (vitamin K1), menaquinone (vitamin K2), and tocopherol (vitamin E) are fat-soluble vitamins. Phylloquinone is a compound present in all photosynthetic plants serving as a cofactor for photosystem I-mediated electron transport. Menaquinone is an obligatory component of the electron-transfer pathway in bacteria.

[Ubiquinone biosynthesis, prokaryotes, chorismate (+ polyprenyl-PP) => ubiquinol (module M00117, partly present)]
1. Chorismate <=> 4-Hydroxybenzoate. 4-Hydroxybenzoate + Pyruvate <=> Chorismate (R01302, EC 4.1.3.40). Catalysed by chorismate lyase: KOL96_20710.
2. 4-Hydroxybenzoate + all-trans-Polyprenyl diphosphate => 4-Hydroxy-3-polyprenylbenzoate. all-trans-Polyprenyl diphosphate + 4-Hydroxybenzoate <=> 4-Hydroxy-3-polyprenylbenzoate + Diphosphate (R05000, EC 2.5.1.39). Catalysed by 4-hydroxybenzoate polyprenyltransferase: ubiA (KOL96_20330).
3. 4-Hydroxy-3-polyprenylbenzoate => 2-Polyprenylphenol. 2-Polyprenylphenol + CO2 <=> 4-Hydroxy-3-polyprenylbenzoate (R04985, EC 4.1.1.98). Catalysed by 4-hydroxy-3-polyprenylbenzoate decarboxylase: ubiD (KOL96_11340); flavin prenyltransferase: KOL96_21370, KOL96_03300.
4. 2-Polyprenylphenol => 2-Polyprenyl-6-hydroxyphenol. Reaction R08768. No gene is listed for this step.
5. 2-Polyprenyl-6-hydroxyphenol => 2-Polyprenyl-6-methoxyphenol. 2-Polyprenyl-6-hydroxyphenol + S-Adenosyl-L-methionine <=> 2-Polyprenyl-6-methoxyphenol + S-Adenosyl-L-homocysteine (R08769, EC 2.1.1.222). Catalysed by 2-polyprenyl-6-hydroxyphenyl methylase / 3-demethylubiquinone-9 3-methyltransferase: ubiG (KOL96_11885).
6. 2-Polyprenyl-6-methoxyphenol => 2-Methoxy-6-all-trans-polyprenyl-1,4-benzoquinol. 2-Polyprenyl-6-methoxyphenol + Oxygen <=> 2-Methoxy-6-all-trans-polyprenyl-1,4-benzoquinol + H2O (R12658, EC 1.14.13.-). Catalysed by 2-octaprenyl-6-methoxyphenol hydroxylase: KOL96_10000.
7. 2-Methoxy-6-all-trans-polyprenyl-1,4-benzoquinol => 5-Methoxy-2-methyl-3-(all-trans-polyprenyl)benzene-1,4-diol. S-Adenosyl-L-methionine + 2-Methoxy-6-all-trans-polyprenyl-1,4-benzoquinol <=> S-Adenosyl-L-homocysteine + 5-Methoxy-2-methyl-3-(all-trans-polyprenyl)benzene-1,4-diol (R09737, EC 2.1.1.201). Catalysed by demethylmenaquinone methyltransferase / 2-methoxy-6-polyprenyl-1,4-benzoquinol methylase: ubiE (KOL96_09740).
8. 5-Methoxy-2-methyl-3-(all-trans-polyprenyl)benzene-1,4-diol => 3-Demethylubiquinol. 5-Methoxy-2-methyl-3-(all-trans-polyprenyl)benzene-1,4-diol + Reduced acceptor + Oxygen <=> 3-Demethylubiquinol + Acceptor + H2O (R12067, EC 1.14.99.60). Catalysed by 3-demethoxyubiquinol 3-hydroxylase: coq7 (KOL96_21090).
9. 3-Demethylubiquinol => Ubiquinol. S-Adenosyl-L-methionine + 3-Demethylubiquinol <=> S-Adenosyl-L-homocysteine + Ubiquinol (R12657, EC 2.1.1.64). Catalysed by 2-polyprenyl-6-hydroxyphenyl methylase / 3-demethylubiquinone-9 3-methyltransferase: ubiG.

[Further reactions]
* Demethylmenaquinol => Menaquinol. Demethylmenaquinol + S-Adenosyl-L-methionine <=> Menaquinol + S-Adenosyl-L-homocysteine (R09736, EC 2.1.1.163). Catalysed by demethylmenaquinone methyltransferase / 2-methoxy-6-polyprenyl-1,4-benzoquinol methylase: ubiE.
* Phylloquinone => Phylloquinol. Phylloquinone + NADH + H+ <=> Phylloquinol + NAD+ (R03816, EC 1.6.5.2). Catalysed by NAD(P)H dehydrogenase (quinone): KOL96_03645; NAD(P)H dehydrogenase (quinone): KOL96_18250, wrbA (KOL96_16220), KOL96_04460.
* Links 2-Polyprenyl-3-methyl-6-methoxy-1,4-benzoquinone and 2-Polyprenyl-3-methyl-5-hydroxy-6-methoxy-1,4-benzoquinone. 2-Polyprenyl-3-methyl-6-methoxy-1,4-benzoquinone + Reduced acceptor + Oxygen <=> 2-Polyprenyl-3-methyl-5-hydroxy-6-methoxy-1,4-benzoquinone + Acceptor + H2O (R08775, EC 1.14.13.-). Catalysed by 3-demethoxyubiquinol 3-hydroxylase: coq7.
* Menaquinone => Menaquinol. Menaquinone + H+ + NADH <=> Menaquinol + NAD+ (R02964, EC 1.6.5.2). Catalysed by NAD(P)H dehydrogenase (quinone): KOL96_03645; NAD(P)H dehydrogenase (quinone): KOL96_18250, wrbA, KOL96_04460.
* 3-(4-Hydroxyphenyl)pyruvate => Homogentisate. 3-(4-Hydroxyphenyl)pyruvate + Oxygen <=> Homogentisate + CO2 (R02521, EC 1.13.11.27). Catalysed by 4-hydroxyphenylpyruvate dioxygenase: hppD (KOL96_22450), KOL96_01135.
* 4-Hydroxybenzoyl-CoA => 4-Hydroxybenzoate. 4-Hydroxybenzoyl-CoA + H2O <=> 4-Hydroxybenzoate + CoA (R01301, EC 3.1.2.23). Catalysed by 4-hydroxybenzoyl-CoA thioesterase: KOL96_04385.
* 2-Polyprenyl-6-methoxyphenol + Oxygen <=> 2-Polyprenyl-6-methoxy-1,4-benzoquinone + H2O (R08773, EC 1.14.13.-). Catalysed by 2-octaprenyl-6-methoxyphenol hydroxylase: KOL96_10000.
* 2-Polyprenyl-6-methoxy-1,4-benzoquinone + S-Adenosyl-L-methionine <=> 2-Polyprenyl-3-methyl-6-methoxy-1,4-benzoquinone + S-Adenosyl-L-homocysteine (R08774). Catalysed by demethylmenaquinone methyltransferase / 2-methoxy-6-polyprenyl-1,4-benzoquinol methylase: ubiE.

[Compounds on the reference map, across all species]
L-Tyrosine; 4-Hydroxybenzoate; p-Coumaroyl-CoA; Chorismate; Geranyl diphosphate; Geranylgeranyl diphosphate; Ubiquinol; trans-Cinnamate; Homogentisate; 4-Coumarate; Menaquinone; Isochorismate; 3-(4-Hydroxyphenyl)pyruvate; Phylloquinone; alpha-Tocopherol; gamma-Tocopherol; 2-Succinylbenzoate; 4-Hydroxybenzoyl-CoA; 2-Succinylbenzoyl-CoA; Phylloquinol; 1,4-Dihydroxy-2-naphthoate; (R)-3-(4-Hydroxyphenyl)lactate; 4-(beta-D-Glucosyloxy)benzoate; all-trans-Nonaprenyl diphosphate; Phytyl diphosphate; 2-Polyprenylphenol; (1R,6R)-6-Hydroxy-2-succinylcyclohexa-2,4-diene-1-carboxylate; Menaquinol; all-trans-Polyprenyl diphosphate; 4-Hydroxy-3-polyprenylbenzoate; Vitamin K1 epoxide; Spirodilactone; Geranylhydroquinone; 2-Phytyl-1,4-naphthoquinone; delta-Tocopherol; beta-Tocopherol; alpha-Tocotrienol; beta-Tocotrienol; gamma-Tocotrienol; delta-Tocotrienol; 1,4-Dihydroxy-2-naphthoyl-CoA; 2-Methyl-6-phytylquinol; 2,3-Dimethyl-5-phytylquinol; 2-Succinyl-5-enolpyruvyl-6-hydroxy-3-cyclohexene-1-carboxylate; Plastoquinol-9; Futalosine; Dehypoxanthine futalosine; Cyclic dehypoxanthine futalosine; 1,4-Dihydroxy-6-naphthoate; Shikonin; 2-Polyprenyl-6-hydroxyphenol; 2-Polyprenyl-6-methoxyphenol; 3,4-Dihydroxy-5-polyprenylbenzoate; 3-Methoxy-4-hydroxy-5-polyprenylbenzoate; 2-Methyl-6-solanyl-1,4-benzoquinol; Geranyl-hydroxybenzoate; 3''-Hydroxy-geranylhydroquinone; Deoxyshikonin; Dihydroechinofuran; Dihydroshikonofuran; Demethylmenaquinol; 2-Methoxy-6-all-trans-polyprenyl-1,4-benzoquinol; 5-Methoxy-2-methyl-3-(all-trans-polyprenyl)benzene-1,4-diol; 2,3-Epoxymenaquinone; 6-Geranylgeranyl-2-methylbenzene-1,4-diol; 6-Geranylgeranyl-2,3-dimethylbenzene-1,4-diol; 3-[(1-Carboxyvinyl)oxy]benzoate; 6-Amino-6-deoxyfutalosine; Demethylphylloquinol; 3-Demethylubiquinol; 2-Carboxy-1,4-naphthoquinone

[Related pathways]
* Oxidative phosphorylation; Phenylalanine, tyrosine and tryptophan biosynthesis; Terpenoid backbone biosynthesis
